DTDP-L-rhamnose biosynthesis in Oecophyllibacter saccharovorans

Class: Carbohydrate biosynthesis. Proteins placed by automatic annotation (unreviewed entries).

Member: dTDP-4-dehydrorhamnose 3,5-epimerase (EC 5.1.3.13). Genes: rfbC (E3202_05310, A0A506UKV6)
  dTDP-4-dehydro-6-deoxy-alpha-D-glucose = dTDP-4-dehydro-beta-L-rhamnose [RHEA:16969]
Member: dTDP-4-dehydrorhamnose reductase (EC 1.1.1.133). Genes: rfbD (E3202_05305, A0A506UKX3)
  dTDP-beta-L-rhamnose + NADP(+) = dTDP-4-dehydro-beta-L-rhamnose + NADPH + H(+) [RHEA:21796]
